Organism: Elaeis guineensis
Source: MapMan bin assignment (PLAZA 5.0)

Genes assigned to this bin (2):
- p5.00_sc00036_p0148
- p5.00_sc00063_p0052

MapMan bin: Cellular respiration > oxidative phosphorylation > ATP synthase complex > peripheral MF1 subcomplex > subunit delta/OSCP
Identifier: 2.4.6.2.4
Parent bin: Cellular respiration > oxidative phosphorylation > ATP synthase complex > peripheral MF1 subcomplex
